Pentose phosphate pathway - Pseudomonas thivervalensis
KEGG pathway pthv00030
Organism: Pseudomonas thivervalensis (Prokaryotes > Bacteria > other Gammaproteobacteria > Pseudomonas)
Projected from a reference pathway through KEGG orthologs, so not all of it need apply to this organism.
Only part of this genome's gene assignments is listed here.
Class: Metabolism > Carbohydrate metabolism

[Pentose phosphate pathway, oxidative phase, glucose-6P => ribulose-5P (module M00006, complete in this genome)]
Step 1: beta-D-Glucose 6-phosphate => D-Glucono-1,5-lactone 6-phosphate. beta-D-Glucose 6-phosphate + NADP+ <=> D-Glucono-1,5-lactone 6-phosphate + NADPH + H+ (R02736, EC 1.1.1.363, 1.1.1.49). Catalysed by glucose-6-phosphate 1-dehydrogenase: CE140_06535. Alternatively: beta-D-Glucose 6-phosphate + NAD+ <=> D-Glucono-1,5-lactone 6-phosphate + NADH + H+ (R10907, EC 1.1.1.363). Catalysed by glucose-6-phosphate 1-dehydrogenase: CE140_06535.
Step 2: D-Glucono-1,5-lactone 6-phosphate => 6-Phospho-D-gluconate. D-Glucono-1,5-lactone 6-phosphate + H2O <=> 6-Phospho-D-gluconate (R02035, EC 3.1.1.31). Catalysed by 6-phosphogluconolactonase: pgl (CE140_13350); 6-phosphogluconolactonase: CE140_03440.
Step 3: 6-Phospho-D-gluconate => D-Ribulose 5-phosphate. 6-Phospho-D-gluconate + NADP+ <=> D-Ribulose 5-phosphate + CO2 + NADPH + H+ (R01528, EC 1.1.1.44). Catalysed by 6-phosphogluconate dehydrogenase: gnd (CE140_06540). Alternatively: 6-Phospho-D-gluconate + NAD+ <=> D-Ribulose 5-phosphate + CO2 + NADH + H+ (R10221, EC 1.1.1.343). Catalysed by 6-phosphogluconate dehydrogenase: gnd.

[Pentose phosphate pathway, non-oxidative phase, fructose-6P => ribose-5P (module M00007, complete in this genome)]
Step 1: D-Fructose 6-phosphate + D-Glyceraldehyde 3-phosphate <=> D-Erythrose 4-phosphate + D-Xylulose 5-phosphate (R01067, EC 2.2.1.1). Catalysed by transketolase: tkt (CE140_26365).
Step 2: D-Erythrose 4-phosphate + D-Fructose 6-phosphate <=> Sedoheptulose 7-phosphate + D-Glyceraldehyde 3-phosphate. Sedoheptulose 7-phosphate + D-Glyceraldehyde 3-phosphate <=> D-Erythrose 4-phosphate + D-Fructose 6-phosphate (R08575, EC 2.2.1.2). Catalysed by transaldolase: tal (CE140_10405).
Step 3: Sedoheptulose 7-phosphate + D-Glyceraldehyde 3-phosphate <=> D-Ribose 5-phosphate + D-Xylulose 5-phosphate (R01641, EC 2.2.1.1). Catalysed by transketolase: tkt.
Step 4: D-Xylulose 5-phosphate <=> D-Ribulose 5-phosphate. Reaction R01529.
Step 5: D-Ribulose 5-phosphate <=> D-Ribose 5-phosphate. Reaction R01056.

[Further reactions]
- D-Fructose 1,6-bisphosphate <=> D-Glyceraldehyde 3-phosphate. D-Fructose 1,6-bisphosphate <=> Glycerone phosphate + D-Glyceraldehyde 3-phosphate (R01068, EC 4.1.2.13). Catalysed by fructose-bisphosphate aldolase, class II: fba (CE140_26340).
- 2-Dehydro-3-deoxy-D-gluconate => 2-Dehydro-3-deoxy-6-phospho-D-gluconate. ATP + 2-Dehydro-3-deoxy-D-gluconate <=> ADP + 2-Dehydro-3-deoxy-6-phospho-D-gluconate (R01541, EC 2.7.1.45). Catalysed by 2-dehydro-3-deoxygluconokinase: CE140_08825.
- D-Fructose 1,6-bisphosphate => D-Fructose 6-phosphate. D-Fructose 1,6-bisphosphate + H2O <=> D-Fructose 6-phosphate + Orthophosphate (R00762, EC 3.1.3.11). Catalysed by fructose-1,6-bisphosphatase I: CE140_17790.
- D-Ribose <=> D-Ribose 5-phosphate. ATP + D-Ribose <=> ADP + D-Ribose 5-phosphate (R01051, EC 2.7.1.15). Catalysed by ribokinase: rbsK (CE140_09205).
- alpha-D-Ribose 1-phosphate <=> D-Ribose 5-phosphate (R01057, EC 5.4.2.2). Catalysed by phosphomannomutase / phosphoglucomutase: CE140_27700.
- beta-D-Glucose <=> D-Glucono-1,5-lactone. beta-D-Glucose + NAD+ <=> D-Glucono-1,5-lactone + NADH + H+ (R01520, EC 1.1.1.47). Catalysed by glucose 1-dehydrogenase: CE140_00065.
- beta-D-Glucose <=> D-Glucono-1,5-lactone. beta-D-Glucose + NADP+ <=> D-Glucono-1,5-lactone + NADPH + H+ (R01521, EC 1.1.1.47). Catalysed by glucose 1-dehydrogenase: CE140_00065.
- Deoxyribose <=> 2-Deoxy-D-ribose 5-phosphate. 2-Deoxy-D-ribose 5-phosphate + ADP <=> Deoxyribose + ATP (R02750, EC 2.7.1.15). Catalysed by ribokinase: rbsK.

[Modules complete in this genome]
- Pentose phosphate pathway, oxidative phase, glucose-6P => ribulose-5P (M00006)
- Pentose phosphate pathway, non-oxidative phase, fructose-6P => ribose-5P (M00007)
- Entner-Doudoroff pathway, glucose-6P => glyceraldehyde-3P + pyruvate (M00008)
